Organism: Triticum turgidum
Source: MapMan bin assignment (PLAZA 5.0)

Genes assigned to this bin (110):
TRITD1Av1G004410, TRITD1Av1G004480, TRITD1Av1G007620, TRITD1Av1G038980, TRITD1Av1G106550, TRITD1Av1G163190, TRITD1Bv1G004450, TRITD1Bv1G051610, TRITD1Bv1G106740, TRITD1Bv1G149140, TRITD2Av1G086320, TRITD2Av1G086420, TRITD2Av1G183140, TRITD2Av1G273150, TRITD2Av1G284100, TRITD2Av1G284240, TRITD2Av1G289130, TRITD2Av1G289150, TRITD2Av1G292120, TRITD2Bv1G091500, TRITD2Bv1G091600, TRITD2Bv1G105420, TRITD2Bv1G150140, TRITD2Bv1G236400, TRITD2Bv1G251780,
TRITD2Bv1G251790, TRITD2Bv1G258140, TRITD2Bv1G258150, TRITD2Bv1G261840, TRITD3Av1G000760, TRITD3Av1G003130, TRITD3Av1G109920, TRITD3Av1G205490, TRITD3Av1G207480, TRITD3Av1G209210, TRITD3Av1G268350, TRITD3Bv1G001220, TRITD3Bv1G001850, TRITD3Bv1G006540, TRITD3Bv1G022940, TRITD3Bv1G107410, TRITD3Bv1G186180, TRITD3Bv1G187660, TRITD3Bv1G193870, TRITD4Av1G198930, TRITD4Av1G226170, TRITD4Av1G235130, TRITD4Av1G257390, TRITD4Av1G257400, TRITD4Av1G258270,
TRITD4Bv1G008170, TRITD4Bv1G029830, TRITD4Bv1G156770, TRITD4Bv1G180900, TRITD4Bv1G196040, TRITD4Bv1G196070, TRITD5Av1G006360, TRITD5Av1G028260, TRITD5Av1G141700, TRITD5Av1G141710, TRITD5Av1G233980, TRITD5Av1G246660, TRITD5Bv1G005210, TRITD5Bv1G028280, TRITD5Bv1G028320, TRITD5Bv1G131260, TRITD5Bv1G131270, TRITD5Bv1G233680, TRITD6Av1G000490, TRITD6Av1G001390, TRITD6Av1G031350, TRITD6Av1G171730, TRITD6Av1G195020, TRITD6Av1G198640, TRITD6Av1G198650,
TRITD6Av1G198660, TRITD6Av1G198670, TRITD6Bv1G002360, TRITD6Bv1G002430, TRITD6Bv1G011660, TRITD6Bv1G159050, TRITD6Bv1G193130, TRITD6Bv1G193150, TRITD6Bv1G193210, TRITD6Bv1G193230, TRITD6Bv1G193250, TRITD7Av1G003320, TRITD7Av1G004990, TRITD7Av1G025440, TRITD7Av1G031570, TRITD7Av1G031600, TRITD7Av1G054170, TRITD7Av1G152880, TRITD7Av1G221050, TRITD7Av1G245790, TRITD7Av1G252020, TRITD7Av1G256060, TRITD7Bv1G002220, TRITD7Bv1G002230, TRITD7Bv1G002240,
TRITD7Bv1G002280, TRITD7Bv1G029520, TRITD7Bv1G050360, TRITD7Bv1G113600, TRITD7Bv1G170070, TRITD7Bv1G194080, TRITD7Bv1G201110, TRITD7Bv1G204500, TRITD7Bv1G206010, TRITD7Bv1G222030

MapMan bin: Solute transport > carrier-mediated transport > DMT superfamily > solute transporter (UmamiT)
Identifier: 24.2.1.5
Parent bin: Solute transport > carrier-mediated transport > DMT superfamily
